A KEGG organism pathway
Organism: Maritalea myrionectae (Prokaryotes > Bacteria > Alphaproteobacteria > Maritalea)
The steps and any description are KEGG's general ones. This genome's genes are matched to them by orthology.

Interactions and regulation (reference wiring, genes placed by orthology)
- Key: -> activation, -| inhibition, => induced expression, =| repressed expression, --- binding, -+- dissociation, ..> indirect effect, -/- lost interaction, ... state change.
- Orthophosphate is linked to the complex of MXMO3_03020 [pstB] + MXMO3_03021 [pstA] + MXMO3_03022 [pstC] + MXMO3_03023 [pstS] (relation type not given)
- Nitrate/Nitrite/Cyanate is linked to the complex of MXMO3_02351 [nrtC] + MXMO3_02352 [nrtB] + MXMO3_02353 [nrtA] (relation type not given)
- Orthophosphoric monoester is linked to the complex of MXMO3_00553 [phnC] + MXMO3_00555 [phnE]/MXMO3_00556 [phnE] + MXMO3_00554 [phnD] (relation type not given)
- Lipopolysaccharide is linked to MXMO3_03734 [wzt] (relation type not given)
- Spermidine/Putrescine is linked to the complex of MXMO3_01053 [potA]/MXMO3_01085 [potA] + MXMO3_01052 [potB]/MXMO3_01082 [potB] + MXMO3_01051 [potC]/MXMO3_01083 [potC] + MXMO3_01054 [potD]/MXMO3_01084 [potD] (relation type not given)
- Thiamine is linked to the complex of MXMO3_00845 [thiQ] + MXMO3_00846 [thiP] + MXMO3_00847 [thiB] (relation type not given)
- Fe3+ is linked to the complex of MXMO3_02192 [afuC]/MXMO3_03681 [afuC]/MXMO3_02417 [afuC] + MXMO3_02825 [afuB]/MXMO3_03680 [afuB]/MXMO3_02418 [afuB] + MXMO3_02824 [afuA] group (MXMO3_02824 [afuA], MXMO3_02419 [afuA], MXMO3_03679 [afuA], MXMO3_03556 [afuA]) (relation type not given)
- Molybdate is linked to the complex of MXMO3_00695 [modC] + MXMO3_00694 [modB] + MXMO3_00693 [modA] (relation type not given)
- L-Amino acid is linked to the complex of MXMO3_02225 [aapP] + MXMO3_02226 [aapM] + MXMO3_02227 [aapQ] + MXMO3_02224 [aapJ]/MXMO3_02228 [aapJ] (relation type not given)
- Lipoprotein is linked to the complex of MXMO3_02055 [lolD] + MXMO3_02054 [lolC_E_F] (relation type not given)
- Lipopolysaccharide is linked to the complex of MXMO3_03379 [lptB] + MXMO3_02444 [lptG] + MXMO3_02443 [lptF] (relation type not given)
- Ciprofloxacin/Norfloxacin/Moxifloxacin is linked to the complex of MXMO3_00731 [fluoroquinolone transport system ATP-binding protein] + MXMO3_00730 [fluoroquinolone transport system permease protein] + MXMO3_00729 [fluoroquinolone transport system permease protein] (relation type not given)
- Heme is linked to the complex of MXMO3_00341 [ccmA] + MXMO3_00340 [ccmB] + MXMO3_00339 [ccmC] (relation type not given)
- Maltose/Maltodextrin is linked to MXMO3_03719 [malK] group (MXMO3_03719 [malK], MXMO3_02865 [malK], MXMO3_00951 [malK], MXMO3_00974 [malK], MXMO3_03205 [malK], MXMO3_02835 [malK], MXMO3_01101 [msmX], MXMO3_02330 [msmX], MXMO3_02343 [msmX], MXMO3_02378 [msmX], MXMO3_03250 [msmX], MXMO3_02414 [msmX]) (relation type not given)
- Betaine/Choline/L-Proline is linked to the complex of MXMO3_00486 [proV]/MXMO3_03223 [proV] + MXMO3_00485 [proW]/MXMO3_03224 [proW] + MXMO3_00483 [proX]/MXMO3_00484 [proX]/MXMO3_03225 [proX] (relation type not given)
- Galactose oligosaccharide/Cyclomaltodextrin/Maltodextrin is linked to MXMO3_03719 [malK] group (relation type not given)
- Hydroxyproline is linked to the complex of MXMO3_02566 [lhpP] + MXMO3_02565 [lhpM] + MXMO3_02563 [lhpO] + MXMO3_02564 [lhpN] (relation type not given)
- L-Valine/L-Leucine/L-Isoleucine is linked to the complex of MXMO3_00108 [livF] group (MXMO3_00108 [livF], MXMO3_03670 [livF], MXMO3_01141 [livF], MXMO3_02953 [livF], MXMO3_01208 [livF], MXMO3_00478 [livF]) + MXMO3_03672 [livG] group (MXMO3_03672 [livG], MXMO3_01142 [livG], MXMO3_01209 [livG], MXMO3_02954 [livG], MXMO3_00477 [livG], MXMO3_00113 [livG]) + MXMO3_00110 [livM] group (MXMO3_00110 [livM], MXMO3_01139 [livM], MXMO3_02955 [livM], MXMO3_00480 [livM]) + MXMO3_02956 [livH] group (MXMO3_02956 [livH], MXMO3_00479 [livH], MXMO3_00111 [livH], MXMO3_03669 [livH], MXMO3_01140 [livH], MXMO3_01211 [livH]) + MXMO3_01143 [livK] group (MXMO3_01143 [livK], MXMO3_02957 [livK], MXMO3_00482 [livK], MXMO3_00109 [livK], MXMO3_03671 [livK], MXMO3_01212 [livK]) (relation type not given)
- Melibiose/Raffinose/Isomaltotriose is linked to the complex of MXMO3_01101 [msmX] group (MXMO3_01101 [msmX], MXMO3_02330 [msmX], MXMO3_02343 [msmX], MXMO3_02378 [msmX], MXMO3_03250 [msmX], MXMO3_02414 [msmX]) + MXMO3_03207 [msmG] + MXMO3_03206 [msmF] + MXMO3_03204 [msmE] (relation type not given)
- Mannitol/D-Sorbitol is linked to MXMO3_03719 [malK] group (relation type not given)
- Urea is linked to the complex of MXMO3_03276 [urtE] + MXMO3_03275 [urtD] + MXMO3_03274 [urtC] + MXMO3_03273 [urtB] + MXMO3_03272 [urtA] (relation type not given)
- Sucrose/Maltose/alpha,alpha-Trehalose is linked to the complex of MXMO3_02842 [aglE] + MXMO3_01101 [msmX] group + MXMO3_02840 [aglG] + MXMO3_02841 [aglF] (relation type not given)
- Oligopeptide is linked to the complex of MXMO3_00743 [oppF]/MXMO3_02879 [oppF] + MXMO3_02878 [oppD] + MXMO3_00742 [oppC]/MXMO3_02877 [oppC] + MXMO3_00741 [oppB]/MXMO3_02876 [oppB] + MXMO3_00740 [oppA]/MXMO3_02880 [oppA]/MXMO3_03200 [oppA] (relation type not given)
- Dipeptide/Heme/5-Aminolevulinate is linked to the complex of MXMO3_03391 [dppF] + MXMO3_03390 [dppD] + MXMO3_03389 [dppC] + MXMO3_03388 [dppB] + MXMO3_03387 [dppA] (relation type not given)
- alpha,alpha-Trehalose/Maltose is linked to the complex of MXMO3_02865 [malK] group (MXMO3_03719 [malK], MXMO3_02865 [malK], MXMO3_00951 [malK], MXMO3_00974 [malK], MXMO3_03205 [malK], MXMO3_02835 [malK]) + MXMO3_00973 [thuG] + MXMO3_00972 [thuF] + MXMO3_00971 [thuE] (relation type not given)
- Cellobiose is linked to MXMO3_01101 [msmX] group (relation type not given)
- alpha-1,5-L-Arabinobiose/alpha-1,5-L-Arabinotriose/alpha-1,5-L-Arabinotetraose is linked to MXMO3_01101 [msmX] group (relation type not given)
- Chitobiose is linked to MXMO3_01101 [msmX] group (relation type not given)
- Coelichelin/Fe-enterobactin is linked to MXMO3_02320 [fagD] (relation type not given)
- D-Glucose/D-Mannose is linked to the complex of MXMO3_01101 [msmX] group + MXMO3_01102 [gtsC]/MXMO3_02331 [gtsC] + MXMO3_01103 [gtsB]/MXMO3_02332 [gtsB] + MXMO3_01104 [gtsA]/MXMO3_02333 [gtsA] (relation type not given)
- Adenosine/Inosine/Uridine is linked to the complex of MXMO3_03128 [bmpA]/MXMO3_00125 [bmpA] + MXMO3_03125 [nupC]/MXMO3_00124 [nupC] + MXMO3_03127 [nupA]/MXMO3_00122 [nupA] + MXMO3_03126 [nupB]/MXMO3_00123 [nupB] (relation type not given)
- Zinc cation is linked to the complex of MXMO3_00560 [znuC] + MXMO3_00561 [znuB] + MXMO3_00559 [znuA] (relation type not given)
- Fe2+/Manganese is linked to the complex of MXMO3_02077 [sitB] + MXMO3_02075 [sitD] + MXMO3_02076 [sitC] + MXMO3_02078 [sitA] (relation type not given)
- D-Xylose is linked to the complex of MXMO3_03296 [xylG] + MXMO3_03297 [xylH] + MXMO3_03298 [xylF] (relation type not given)
- AI-2/D-Ribose/D-Xylose is linked to the complex of MXMO3_03256 [rbsA]/MXMO3_00986 [rbsA]/MXMO3_03293 [rbsA] + MXMO3_00960 [rbsC] group (MXMO3_00960 [rbsC], MXMO3_00984 [rbsC], MXMO3_03254 [rbsC], MXMO3_03291 [rbsC], MXMO3_00985 [rbsC], MXMO3_03255 [rbsC], MXMO3_03292 [rbsC]) + MXMO3_00959 [rbsB] group (MXMO3_00959 [rbsB], MXMO3_00983 [rbsB], MXMO3_03253 [rbsB], MXMO3_03294 [rbsB]) (relation type not given)
- D-Galactofuranose is linked to the complex of MXMO3_02364 [ytfQ] + MXMO3_02363 [ytfR] + MXMO3_02361 [ytfT]/MXMO3_02362 [ytfT] (relation type not given)
- Biotin is linked to the complex of MXMO3_00069 [bioN] + MXMO3_00070 [bioM] + MXMO3_00071 [bioY] (relation type not given)
- Biotin is linked to MXMO3_00071 [bioY] (relation type not given)
- sn-Glycerol 3-phosphate is linked to the complex of MXMO3_01020 [ugpC] + MXMO3_01021 [ugpE] + MXMO3_01022 [ugpA] + MXMO3_01023 [ugpB] (relation type not given)
- Glycerol is linked to the complex of MXMO3_03706 [glpS] + MXMO3_03709 [glpQ] + MXMO3_03708 [glpP] + MXMO3_03705 [glpV] + MXMO3_03707 [glpT] (relation type not given)

Genes
- MXMO3_02353: nitrate transport ATP-binding protein NrtC [K15576]
- MXMO3_02352: nitrate transport permease protein NrtB [K15577]
- MXMO3_02351: macrolide export ATP-binding/permease protein MacB [K15578; EC 7.3.2.4]
- MXMO3_00693: molybdate-binding periplasmic protein [K02020]
- MXMO3_00694: sulfate transport system permease protein CysW [K02018]
- MXMO3_00695: molybdate-transporting ATPase [K02017; EC 7.3.2.5]
- MXMO3_02824: iron uptake protein [K02012]
- MXMO3_02419: hypothetical protein [K02012]
- MXMO3_03679: hypothetical protein [K02012]
- MXMO3_03556: hypothetical protein [K02012]
- MXMO3_02825: molybdenum transport system permease protein ModB [K02011]
- MXMO3_03680: molybdate/tungstate transport system permease protein WtpB [K02011]
- MXMO3_02418: fe(3+)-transport system permease protein FbpB [K02011]
- MXMO3_02192: fe(3+)-transporting ATPase [K02010; EC 7.2.2.7]
- MXMO3_03681: hemin import ATP-binding protein HmuV [K02010; EC 7.2.2.7]
- MXMO3_02417: energy-dependent translational throttle protein EttA [K02010; EC 7.2.2.7]
- MXMO3_00847: thiamine-binding periplasmic protein [K02064]
- MXMO3_00846: thiamine transport system permease protein ThiP [K02063]
- MXMO3_00845: hemin import ATP-binding protein HmuV [K02062; EC 7.6.2.15]
- MXMO3_01054: spermidine-binding periplasmic protein SpuE [K11069]
- MXMO3_01084: hypothetical protein [K11069]
- MXMO3_01051: putrescine transport system permease protein PotI [K11070]
- MXMO3_01083: spermidine/putrescine transport system permease protein [K11070]
- MXMO3_01052: inner membrane ABC transporter permease protein [K11071]
- MXMO3_01082: putrescine transport system permease protein [K11071]
- MXMO3_01053: methionine import ATP-binding protein MetN [K11072; EC 7.6.2.11]
- MXMO3_01085: ABC transporter F family member [K11072; EC 7.6.2.11]
- MXMO3_00483: hypothetical protein [K02002]
- MXMO3_00484: hypothetical protein [K02002]
- MXMO3_03225: uncharacterized protein [K02002]
- MXMO3_00485: glycine betaine transport system permease protein OpuAB [K02001]
- MXMO3_03224: glycine betaine/carnitine transport permease protein GbuB [K02001]
- MXMO3_00486: quaternary-amine-transporting ATPase [K02000; EC 7.6.2.9]
- MXMO3_03223: quaternary-amine-transporting ATPase [K02000; EC 7.6.2.9]
- MXMO3_03719: sulfate/thiosulfate import ATP-binding protein CysA [K10111; EC 7.5.2.-]
- MXMO3_02865: polyamine-transporting ATPase [K10111; EC 7.5.2.-]
- MXMO3_00951: fe(3+)-transporting ATPase [K10111; EC 7.5.2.-]
- MXMO3_00974: maltose/maltodextrin import ATP-binding protein [K10111; EC 7.5.2.-]
- MXMO3_03205: maltose/maltodextrin import ATP-binding protein MalK [K10111; EC 7.5.2.-]
- MXMO3_02835: phosphonates import ATP-binding protein PhnC [K10111; EC 7.5.2.-]
- MXMO3_01101: monosaccharide-transporting ATPase [K10112; EC 7.5.2.-]
- MXMO3_02330: iron(3+)-hydroxamate import ATP-binding protein FhuC [K10112; EC 7.5.2.-]
- MXMO3_02343: sulfate/thiosulfate import ATP-binding protein CysA [K10112; EC 7.5.2.-]
- MXMO3_02378: fe(3+)-transporting ATPase [K10112; EC 7.5.2.-]
- MXMO3_03250: lactose transport ATP-binding protein LacK [K10112; EC 7.5.2.-]
- MXMO3_02414: nod factor export ATP-binding protein [K10112; EC 7.5.2.-]
- MXMO3_03204: putative ABC transporter extracellular-binding protein YurO [K10117]
- MXMO3_03206: putative ABC transporter permease protein YurN [K10118]
- MXMO3_03207: maltodextrin transport system permease protein MalD [K10119]
- MXMO3_02842: alpha-glucosides-binding periplasmic protein AglE [K10232]
- MXMO3_02841: alpha-glucoside transport system permease protein AglF [K10233]
- MXMO3_02840: alpha-glucoside transport system permease protein AglG [K10234]
- MXMO3_00971: putative ABC transporter-binding protein [K10236]
- MXMO3_00972: putative ABC transporter permease protein [K10237]
- MXMO3_00973: trehalose/maltose transport system permease protein MalG [K10238]
- MXMO3_03128: membrane lipoprotein TmpC [K07335]
- MXMO3_00125: purine-binding protein [K07335]
- MXMO3_03126: putative ABC transporter permease protein YufP [K23535]
- MXMO3_00123: glucose ABC transporter permease protein TsgB13 [K23535]
- MXMO3_03125: putative ABC transporter permease protein YufQ [K23536]
- MXMO3_00124: putative glucose ABC transporter permease protein TsgC13 [K23536]
- MXMO3_03127: ribose import ATP-binding protein RbsA [K23537]
- MXMO3_00122: galactose/methyl galactoside import ATP-binding protein MglA [K23537]
- MXMO3_01104: putative sugar-binding periplasmic protein [K17315]
- MXMO3_02333: putative sugar-binding periplasmic protein [K17315]
- MXMO3_01103: putative ABC transporter permease protein AmyD [K17316]
- MXMO3_02332: putative ABC transporter permease protein AmyD [K17316]
- MXMO3_01102: L-arabinose transport system permease protein AraQ [K17317]
- MXMO3_02331: putative ABC transporter permease protein ORF1 [K17317]
- MXMO3_00959: hypothetical protein [K10439]
- MXMO3_00983: ABC transporter periplasmic-binding protein YphF [K10439]
- MXMO3_03253: D-ribose-binding protein [K10439]
- MXMO3_03294: hypothetical protein [K10439]
- MXMO3_00960: putative ABC transporter permease protein [K10440]
- MXMO3_00984: ribose transport system permease protein RbsC [K10440]
- MXMO3_03254: ribose transport system permease protein RbsC [K10440]
- MXMO3_03291: putative ABC transporter permease protein [K10440]
- MXMO3_00985: ribose transport system permease protein RbsC [K10440]
- MXMO3_03255: putative ABC transporter permease protein [K10440]
- MXMO3_03292: ribose transport system permease protein RbsC [K10440]
- MXMO3_03256: putative iron export ATP-binding protein FetA [K10441; EC 7.5.2.7]
- MXMO3_00986: spermidine/putrescine import ATP-binding protein PotA [K10441; EC 7.5.2.7]
- MXMO3_03293: tylosin resistance ATP-binding protein TlrC [K10441; EC 7.5.2.7]
- MXMO3_02364: ABC transporter periplasmic-binding protein [K23508]
- MXMO3_02361: inner membrane ABC transporter permease protein [K23509]
- MXMO3_02362: inner membrane ABC transporter permease protein [K23509]
- MXMO3_02363: monosaccharide-transporting ATPase [K10820; EC 7.5.2.9]
- MXMO3_03298: D-xylose-binding periplasmic protein [K10543]
- MXMO3_03297: xylose transport system permease protein XylH [K10544]
- MXMO3_03296: ribose import ATP-binding protein RbsA [K10545; EC 7.5.2.10]
- MXMO3_03705: hypothetical protein [K17321]
- MXMO3_03708: putative ABC transporter permease protein [K17322]
- MXMO3_03709: maltodextrin transport system permease protein MalD [K17323]
- MXMO3_03706: sulfate-transporting ATPase [K17324]
- MXMO3_03707: phosphonates import ATP-binding protein PhnC [K17325]
- MXMO3_01023: Sn-glycerol-3-phosphate-binding periplasmic protein UgpB [K05813]
- MXMO3_01022: Sn-glycerol-3-phosphate transport system permease protein UgpA [K05814]
- MXMO3_01021: Sn-glycerol-3-phosphate transport system permease protein UgpE [K05815]
- MXMO3_01020: maltose/maltodextrin import ATP-binding protein MalK [K05816; EC 7.6.2.10]
- MXMO3_03023: hypothetical protein [K02040]
- MXMO3_03022: phosphate transport system permease protein PstC [K02037]
- MXMO3_03021: putative ABC transporter permease protein YqgI [K02038]
- MXMO3_03020: phosphate import ATP-binding protein PstB [K02036; EC 7.3.2.1]
- MXMO3_00554: hypothetical protein [K02044]
- MXMO3_00555: phosphite transport system permease protein PtxC [K02042]
- MXMO3_00556: phosphate-import permease protein PhnE [K02042]
- MXMO3_00553: polar-amino-acid-transporting ATPase [K02041; EC 7.3.2.2]
- MXMO3_02224: general L-amino acid-binding periplasmic protein AapJ [K09969]
- MXMO3_02228: glutamate/glutamine/aspartate/asparagine-binding protein BztA [K09969]
- MXMO3_02227: general L-amino acid transport system permease protein AapQ [K09970]
- MXMO3_02226: general L-amino acid transport system permease protein AapM [K09971]
- MXMO3_02225: general L-amino acid transport ATP-binding protein AapP [K09972; EC 7.4.2.1]
- MXMO3_02566: cyclohexadienyl dehydratase [K23061]
- MXMO3_02565: arginine transport system permease protein ArtQ [K23062]
- MXMO3_02564: general L-amino acid transport system permease protein AapM [K23063]
- MXMO3_02563: polar-amino-acid-transporting ATPase [K23064; EC 7.4.2.1]
- MXMO3_01143: putative metabotropic glutamate receptor mgl-1 [K01999]
- MXMO3_02957: hypothetical protein [K01999]
- MXMO3_00482: chemotactic signal transduction system substrate-binding protein BasB [K01999]
- MXMO3_00109: hypothetical protein [K01999]
- MXMO3_03671: hypothetical protein [K01999]
- MXMO3_01212: hypothetical protein [K01999]
- MXMO3_02956: high-affinity branched-chain amino acid transport system permease protein BraD [K01997]
- MXMO3_00479: high-affinity branched-chain amino acid transport system permease protein BraD [K01997]
- MXMO3_00111: hypothetical protein [K01997]
- MXMO3_03669: high-affinity branched-chain amino acid transport system permease protein BraD [K01997]
- MXMO3_01140: high-affinity branched-chain amino acid transport system permease protein BraD [K01997]
- MXMO3_01211: high-affinity branched-chain amino acid transport system permease protein BraD [K01997]
- MXMO3_03672: high-affinity branched-chain amino acid transport system permease protein BraE [K01995]
- MXMO3_00110: high-affinity branched-chain amino acid transport system permease protein BraE [K01998]
- MXMO3_01139: high-affinity branched-chain amino acid transport system permease protein LivM [K01998]
- MXMO3_02955: high-affinity branched-chain amino acid transport system permease protein [K01998]
- MXMO3_00480: high-affinity branched-chain amino acid transport system permease protein BraE [K01998]
- MXMO3_01142: fe(3+) ions import ATP-binding protein FbpC [K01995]
- MXMO3_01209: polar-amino-acid-transporting ATPase [K01995]
- MXMO3_02954: arabinose import ATP-binding protein AraG [K01995]
- MXMO3_00477: iron-chelate-transporting ATPase [K01995]
- MXMO3_00113: monosaccharide-transporting ATPase [K01995]
- MXMO3_00108: putative ABC transporter ATP-binding protein [K01996]
- MXMO3_03670: spermidine/putrescine import ATP-binding protein PotA [K01996]
- MXMO3_01141: cytochrome c bioproteinis ATP-binding export protein CcmA [K01996]
- MXMO3_02953: ribose import ATP-binding protein RbsA [K01996]
- MXMO3_01208: fe(3+) ions import ATP-binding protein FbpC [K01996]
- MXMO3_00478: polar-amino-acid-transporting ATPase [K01996]
- MXMO3_03272: aliphatic amidase expression-regulating protein [K11959]
- MXMO3_03273: putative branched-chain amino acid transport permease protein LivH [K11960]
- MXMO3_03274: hypothetical protein [K11961]
- MXMO3_03275: monosaccharide-transporting ATPase [K11962]
- MXMO3_03276: galactose/methyl galactoside import ATP-binding protein MglA [K11963]
- MXMO3_00740: putative deoxycholate-binding periplasmic protein [K15580]
- MXMO3_02880: oligopeptide-binding protein OppA [K15580]
- MXMO3_03200: putative deoxycholate-binding periplasmic protein [K15580]
- MXMO3_00741: oligopeptide transport system permease protein [K15581]
- MXMO3_02876: oligopeptide transport system permease protein OppB [K15581]
- MXMO3_00742: oligopeptide transport system permease protein [K15582]
- MXMO3_02877: dipeptide transport system permease protein DppC [K15582]
- MXMO3_02878: putative D,D-dipeptide transport ATP-binding protein DdpD [K15583]
- MXMO3_00743: oligopeptide transport ATP-binding protein OppD [K10823]
- MXMO3_02879: glutathione import ATP-binding protein GsiA [K10823]
- MXMO3_03387: periplasmic dipeptide transport protein [K12368]
- MXMO3_03388: dipeptide transport system permease protein [K12369]
- MXMO3_03389: dipeptide transport system permease protein [K12370]
- MXMO3_03390: oligopeptide transport ATP-binding protein AppD [K12371]
- MXMO3_03391: macrolide export ATP-binding/permease protein MacB [K12372]
- MXMO3_02320: hypothetical protein [K25286]
- MXMO3_00559: high-affinity zinc uptake system protein ZnuA [K09815]
- MXMO3_00561: high-affinity zinc uptake system membrane protein ZnuB [K09816]
- MXMO3_00560: zinc import ATP-binding protein ZnuC [K09817; EC 7.2.2.20]
- MXMO3_02078: putative metal ABC transporter substrate-binding protein Hpf [K11604]
- MXMO3_02076: putative iron transport system membrane protein [K11605]
- MXMO3_02075: chelated iron transport system membrane protein YfeD [K11606]
- MXMO3_02077: multidrug resistance-like ATP-binding protein [K11607]
- MXMO3_00071: biotin transporter BioY [K03523]
- MXMO3_00069: energy-coupling factor transporter transmembrane protein EcfT [K16783]
- MXMO3_00070: biotin transport ATP-binding protein BioM [K16784; EC 7.6.2.-]
- MXMO3_03734: monosaccharide-transporting ATPase [K09691; EC 7.5.2.14]
- MXMO3_02054: lipoprotein-releasing system transmembrane protein LolC [K09808]
- MXMO3_02055: aliphatic sulfonates import ATP-binding protein SsuB [K09810; EC 7.6.2.-]
- MXMO3_00338: hypothetical protein [K02196]
- MXMO3_00339: heme exporter protein [K02195]
- MXMO3_00340: heme exporter protein B [K02194]
- MXMO3_00341: cytochrome c bioproteinis ATP-binding export protein CcmA [K02193; EC 7.6.2.5]
- MXMO3_02443: hypothetical protein [K07091]
- MXMO3_02444: hypothetical protein [K11720]
- MXMO3_03379: lipopolysaccharide export system ATP-binding protein LptB [K06861; EC 7.5.2.5]
- MXMO3_00729: hypothetical protein [K16905]
- MXMO3_00730: hypothetical protein [K16906]
- MXMO3_00731: putative ABC transporter ATP-binding protein [K16907; EC 7.6.2.-]
- MXMO3_03212: membrane protein NosY [K19341]
- MXMO3_03213: fe(3+) ions import ATP-binding protein FbpC [K19340]
- MXMO3_00509: hypothetical protein [K09811]
- MXMO3_00510: phosphonate-transporting ATPase [K09812]
- MXMO3_02515: ATM1-type heavy metal exporter [K24821]
- MXMO3_03047: putative ABC transporter ATP-binding protein [K18893]
- MXMO3_02593: putative ABC transporter ATP-binding protein [K18893]
- MXMO3_02594: putative ABC transporter ATP-binding protein [K18893]
- MXMO3_00945: alkaline protease secretion ATP-binding protein AprD [K12536]

This pathway is ABC transporters - Maritalea myrionectae.
KEGG pathway mmyr02010
Class: Environmental Information Processing > Membrane transport
